A KEGG organism pathway
Organism: Mycolicibacterium gilvum PYR-GCK (Prokaryotes > Bacteria > Actinomycetota > Mycolicibacterium)
Projected from a reference pathway through KEGG orthologs, so not all of it need apply to this organism.

Reactions:
L-Selenocysteine => L-Alanine + Hydrogen selenide. L-Selenocysteine + Reduced acceptor <=> Hydrogen selenide + L-Alanine + Acceptor (R03599, EC 4.4.1.16). Catalysed by cysteine desulfurase / selenocysteine lyase: Mflv_3674.
Selenate => Adenylyl selenate. ATP + Selenate <=> Diphosphate + Adenylyl selenate (R04929, EC 2.7.7.4). Catalysed by bifunctional enzyme CysN/CysC: Mflv_2272; sulfate adenylyltransferase subunit 2: Mflv_2271.
Se-Methyl-L-selenocysteine => Methaneselenol. Se-Methyl-L-selenocysteine + H2O <=> Pyruvate + Ammonia + Methaneselenol (R09366, EC 4.4.1.1). Catalysed by cystathionine gamma-lyase: Mflv_4220.
L-Selenocysteine => L-Selenocystathionine. O-Phosphorylhomoserine + L-Selenocysteine <=> L-Selenocystathionine + Orthophosphate (R04944, EC 2.5.1.48). Catalysed by cystathionine gamma-synthase: Mflv_2046.
Selenohomocysteine => L-Selenomethionine. Selenohomocysteine + 5-Methyltetrahydropteroyltri-L-glutamate <=> L-Selenomethionine + Tetrahydropteroyltri-L-glutamate (R09365, EC 2.1.1.13). Catalysed by 5-methyltetrahydrofolate--homocysteine methyltransferase: Mflv_3053.
L-Selenomethionine => Methaneselenol. L-Selenomethionine + H2O <=> Methaneselenol + Ammonia + 2-Oxobutanoate (R04770, EC 4.4.1.1). Catalysed by cystathionine gamma-lyase: Mflv_4220.
L-Selenomethionine => Selenomethionyl-tRNA(Met). ATP + L-Selenomethionine + tRNA(Met) <=> AMP + Diphosphate + Selenomethionyl-tRNA(Met) (R04773, EC 6.1.1.10). Catalysed by methionyl-tRNA synthetase: Mflv_1930.
L-Selenocysteine => L-Selenocystathionine. O-Succinyl-L-homoserine + L-Selenocysteine <=> L-Selenocystathionine + Succinate (R04946, EC 2.5.1.48). Catalysed by cystathionine gamma-synthase: Mflv_2046.
Selenite => Hydrogen selenide. Hydrogen selenide + 3 NADP+ + 3 H2O <=> Selenite + 3 NADPH + 5 H+ (R03596, EC 1.8.1.9). Catalysed by thioredoxin reductase (NADPH): Mflv_0839, Mflv_0987, Mflv_3670, Mflv_5003.
Methylselenic acid => Methaneselenol. 2 NADPH + 2 H+ + Methylselenic acid <=> 2 NADP+ + 2 H2O + Methaneselenol (R09372, EC 1.8.1.9). Catalysed by thioredoxin reductase (NADPH): Mflv_0839, Mflv_0987, Mflv_3670, Mflv_5003.

The pathway described above: Selenocompound metabolism - Mycolicibacterium gilvum PYR-GCK
KEGG pathway mgi00450
Class: Metabolism > Metabolism of other amino acids
